Purine and Pyrimidine Biosynthesis in Cycloclasticus pugetii PS 1
Subsystem of EMBL GEMs Cycloclasticus pugetii PS 1, a genome-scale metabolic model of Cycloclasticus pugetii PS 1. It holds 20 reactions and 22 genes.
The model file names no subsystems; reactions are grouped by the subsystem or pathway that their identifiers have in BiGG, VMH, KEGG or MetaCyc, so a group may be only a fragment of its pathway.

- L-Aspartate + GTP + IMP → N6-(1,2-Dicarboxyethyl)-AMP + GDP + 2 H+ + Phosphate in the cytosol. Adenylosuccinate synthase (EC 6.3.4.4), encoded by WP_015006352.1.
- N6-(1,2-Dicarboxyethyl)-AMP ⇌ AMP + Fumarate in the cytosol. Adenylsuccinate lyase (EC 4.3.2.2), encoded by WP_020162177.1.
- (S)-2-[5-Amino-1-(5-phospho-D-ribosyl)imidazole-4-carboxamido]succinate ⇌ 5-Amino-1-(5-Phospho-D-ribosyl)imidazole-4-carboxamide + Fumarate in the cytosol. Adenylosuccinate lyase (EC 4.3.2.2), encoded by WP_020162177.1.
- 10-Formyltetrahydrofolate + 5-Amino-1-(5-Phospho-D-ribosyl)imidazole-4-carboxamide ⇌ 5-Formamido-1-(5-phospho-D-ribosyl)imidazole-4-carboxamide + 5,6,7,8-Tetrahydrofolate in the cytosol. Phosphoribosylaminoimidazolecarboxamide formyltransferase (EC 2.1.2.3), encoded by WP_020162581.1.
- H2O + IMP ⇌ 5-Formamido-1-(5-phospho-D-ribosyl)imidazole-4-carboxamide in the cytosol. IMP cyclohydrolase (EC 3.5.4.10), encoded by WP_020162581.1.
- 10-Formyltetrahydrofolate + N1-(5-Phospho-D-ribosyl)glycinamide ⇌ N2-Formyl-N1-(5-phospho-D-ribosyl)glycinamide + H+ + 5,6,7,8-Tetrahydrofolate in the cytosol. Phosphoribosylglycinamide formyltransferase (EC 2.1.2.2), encoded by WP_015004973.1.
- ATP + N2-Formyl-N1-(5-phospho-D-ribosyl)glycinamide + L-Glutamine + H2O → ADP + 2-(Formamido)-N1-(5-phospho-D-ribosyl)acetamidine + L-Glutamate + H+ + Phosphate in the cytosol. Phosphoribosylformylglycinamidine synthase (EC 6.3.5.3), encoded by WP_020161814.1.
- ATP + 2-(Formamido)-N1-(5-phospho-D-ribosyl)acetamidine → ADP + 5-amino-1-(5-phospho-D-ribosyl)imidazole + 2 H+ + Phosphate in the cytosol. Phosphoribosylaminoimidazole synthase (EC 6.3.3.1), encoded by WP_016390366.1.
- L-Aspartate + Carbamoyl phosphate → N-Carbamoyl-L-aspartate + H+ + Phosphate in the cytosol. Aspartate carbamoyltransferase (EC 2.1.3.2), encoded by WP_015006951.1.
- (S)-Dihydroorotate + H2O ⇌ N-Carbamoyl-L-aspartate + H+ in the cytosol. Dihydroorotase (EC 3.5.2.3), encoded by WP_020161720.1 or WP_020162736.1.
- ATP + L-Glutamine + H2O + UTP → ADP + CTP + L-Glutamate + 2 H+ + Phosphate in the cytosol. CTP synthase (glutamine) (EC 6.3.4.2), encoded by WP_015005838.1.
- (S)-Dihydroorotate + Menaquinone 8 → Menaquinol 8 + Orotate in the cytosol. Dihydroorotic acid (menaquinone-8), encoded by WP_015006949.1 and WP_016390259.1.
- Orotidine 5'-phosphate + Diphosphate ⇌ Orotate + 5-Phospho-alpha-D-ribose 1-diphosphate in the cytosol. Orotate phosphoribosyltransferase (EC 2.4.2.10), encoded by WP_016390559.1.
- L-Glutamine + H2O + 5-Phospho-alpha-D-ribose 1-diphosphate → L-Glutamate + Diphosphate + 5-Phospho-beta-D-ribosylamine in the cytosol. Glutamine phosphoribosyldiphosphate amidotransferase (EC 2.4.2.14), encoded by WP_015005898.1.
- ATP + Glycine + 5-Phospho-beta-D-ribosylamine ⇌ ADP + N1-(5-Phospho-D-ribosyl)glycinamide + H+ + Phosphate in the cytosol. Phosphoribosylglycinamide synthase (EC 6.3.4.13), encoded by WP_020162582.1.
- H2O + IMP + NAD+ → H+ + NADH + Xanthosine 5'-phosphate in the cytosol. IMP dehydrogenase (EC 1.1.1.205), encoded by WP_015005424.1 or WP_020161860.1 or WP_020162561.1.
- ATP + Ammonium + Xanthosine 5'-phosphate → AMP + GMP + 2 H+ + Diphosphate in the cytosol. GMP synthase (EC 6.3.5.2), encoded by WP_020161651.1.
- ATP + L-Glutamine + H2O + Xanthosine 5'-phosphate → AMP + L-Glutamate + GMP + 2 H+ + Diphosphate in the cytosol. GMP synthase (EC 6.3.5.2), encoded by WP_015005425.1 or WP_020161651.1.
- H+ + Orotidine 5'-phosphate → CO2 + UMP in the cytosol. Orotidine-5'-phosphate decarboxylase (EC 4.1.1.23), encoded by WP_020161898.1.
- 5-amino-1-(5-phospho-D-ribosyl)imidazole-4-carboxylate + L-Aspartate + ATP → (S)-2-[5-Amino-1-(5-phospho-D-ribosyl)imidazole-4-carboxamido]succinate + ADP + H+ + Phosphate in the cytosol. Phosphoribosylaminoimidazolesuccinocarboxamide synthase (EC 6.3.2.6), encoded by WP_020162662.1.

Genes: WP_020162177.1, WP_015006352.1, WP_020162581.1, WP_015006951.1, WP_015005838.1, WP_015006949.1, WP_016390259.1, WP_020161720.1, WP_020162736.1, WP_015004973.1, WP_015005898.1, WP_020161651.1, WP_015005425.1, WP_015005424.1, WP_020161860.1, WP_020162561.1, WP_020161898.1, WP_016390559.1, WP_020162582.1, WP_016390366.1, WP_020162662.1, WP_020161814.1